# DNA damage response > nonhomologous end-joining (NHEJ) repair > protein ADP-ribosyltransferase (PARP3)

Organism: Chenopodium quinoa
Source: MapMan bin assignment (PLAZA 5.0)

Genes assigned to this bin (2):
- LOC110684260 (poly [ADP-ribose] polymerase 3-like)
- LOC110689615 (poly [ADP-ribose] polymerase 3-like)

Identifier: 14.4.4
Parent bin: DNA damage response > nonhomologous end-joining (NHEJ) repair
